A KEGG organism pathway
Organism: Mammaliicoccus lentus (Prokaryotes > Bacteria > Bacilli > Mammaliicoccus)
The steps and any description are KEGG's general ones. This genome's genes are matched to them by orthology.

[Reactions]
  L-Leucine <=> 4-Methyl-2-oxopentanoate. L-Leucine + 2-Oxoglutarate <=> 4-Methyl-2-oxopentanoate + L-Glutamate (R01090, EC 2.6.1.42). Catalysed by branched-chain amino acid aminotransferase: H3V22_00245, H3V22_10320.
  4-Methyl-2-oxopentanoate + Thiamin diphosphate => 3-Methyl-1-hydroxybutyl-ThPP. 4-Methyl-2-oxopentanoate + Thiamin diphosphate <=> 3-Methyl-1-hydroxybutyl-ThPP + CO2 (R07601, EC 1.2.4.4). Catalysed by 2-oxoisovalerate dehydrogenase E1 component subunit alpha: H3V22_02545; 2-oxoisovalerate dehydrogenase E1 component subunit beta: H3V22_02540.
  3-Methyl-1-hydroxybutyl-ThPP + Enzyme N6-(lipoyl)lysine <=> [Dihydrolipoyllysine-residue (2-methylpropanoyl)transferase] S-(3-methylbutanoyl)dihydrolipoyllysine + Thiamin diphosphate (R07602, EC 1.2.4.4). Catalysed by 2-oxoisovalerate dehydrogenase E1 component subunit alpha: H3V22_02545; 2-oxoisovalerate dehydrogenase E1 component subunit beta: H3V22_02540.
  [Dihydrolipoyllysine-residue (2-methylpropanoyl)transferase] S-(3-methylbutanoyl)dihydrolipoyllysine => 3-Methylbutanoyl-CoA + Enzyme N6-(dihydrolipoyl)lysine. 3-Methylbutanoyl-CoA + Enzyme N6-(dihydrolipoyl)lysine <=> CoA + [Dihydrolipoyllysine-residue (2-methylpropanoyl)transferase] S-(3-methylbutanoyl)dihydrolipoyllysine (R04097, EC 2.3.1.168). Catalysed by 2-oxoisovalerate dehydrogenase E2 component (dihydrolipoyl transacylase): H3V22_02535.
  Enzyme N6-(dihydrolipoyl)lysine => Enzyme N6-(lipoyl)lysine. Enzyme N6-(dihydrolipoyl)lysine + NAD+ <=> Enzyme N6-(lipoyl)lysine + NADH + H+ (R07618, EC 1.8.1.4). Catalysed by dihydrolipoyl dehydrogenase: lpdA (H3V22_02550), lpdA (H3V22_13905).
  L-Leucine <=> 4-Methyl-2-oxopentanoate. L-Leucine + H2O + NAD+ <=> 4-Methyl-2-oxopentanoate + Ammonia + NADH + H+ (R01088, EC 1.4.1.9). Catalysed by leucine dehydrogenase: H3V22_02560.
  3-Methyl-2-oxobutanoic acid + Thiamin diphosphate => 2-Methyl-1-hydroxypropyl-ThPP. 3-Methyl-2-oxobutanoic acid + Thiamin diphosphate <=> 2-Methyl-1-hydroxypropyl-ThPP + CO2 (R07599, EC 1.2.4.4). Catalysed by 2-oxoisovalerate dehydrogenase E1 component subunit alpha: H3V22_02545; 2-oxoisovalerate dehydrogenase E1 component subunit beta: H3V22_02540.
  2-Methyl-1-hydroxypropyl-ThPP + Enzyme N6-(lipoyl)lysine <=> [Dihydrolipoyllysine-residue (2-methylpropanoyl)transferase] S-(2-methylpropanoyl)dihydrolipoyllysine + Thiamin diphosphate (R07600, EC 1.2.4.4). Catalysed by 2-oxoisovalerate dehydrogenase E1 component subunit alpha: H3V22_02545; 2-oxoisovalerate dehydrogenase E1 component subunit beta: H3V22_02540.
  (S)-3-Methyl-2-oxopentanoic acid + Thiamin diphosphate => 2-Methyl-1-hydroxybutyl-ThPP. (S)-3-Methyl-2-oxopentanoic acid + Thiamin diphosphate <=> 2-Methyl-1-hydroxybutyl-ThPP + CO2 (R07603, EC 1.2.4.4). Catalysed by 2-oxoisovalerate dehydrogenase E1 component subunit alpha: H3V22_02545; 2-oxoisovalerate dehydrogenase E1 component subunit beta: H3V22_02540.
  Enzyme N6-(lipoyl)lysine + 2-Methyl-1-hydroxybutyl-ThPP => [Dihydrolipoyllysine-residue (2-methylpropanoyl)transferase] S-(2-methylbutanoyl)dihydrolipoyllysine + Thiamin diphosphate. 2-Methyl-1-hydroxybutyl-ThPP + Enzyme N6-(lipoyl)lysine <=> [Dihydrolipoyllysine-residue (2-methylpropanoyl)transferase] S-(2-methylbutanoyl)dihydrolipoyllysine + Thiamin diphosphate (R07604, EC 1.2.4.4). Catalysed by 2-oxoisovalerate dehydrogenase E1 component subunit alpha: H3V22_02545; 2-oxoisovalerate dehydrogenase E1 component subunit beta: H3V22_02540.
  [Dihydrolipoyllysine-residue (2-methylpropanoyl)transferase] S-(2-methylbutanoyl)dihydrolipoyllysine => (S)-2-Methylbutanoyl-CoA + Enzyme N6-(dihydrolipoyl)lysine. (S)-2-Methylbutanoyl-CoA + Enzyme N6-(dihydrolipoyl)lysine <=> CoA + [Dihydrolipoyllysine-residue (2-methylpropanoyl)transferase] S-(2-methylbutanoyl)dihydrolipoyllysine (R03174, EC 2.3.1.168). Catalysed by 2-oxoisovalerate dehydrogenase E2 component (dihydrolipoyl transacylase): H3V22_02535.
  2-Methylacetoacetyl-CoA => Propanoyl-CoA + Acetyl-CoA. Propanoyl-CoA + Acetyl-CoA <=> CoA + 2-Methylacetoacetyl-CoA (R00927, EC 2.3.1.16). Catalysed by acetyl-CoA acyltransferase: H3V22_07995.
  Acetyl-CoA <=> Acetoacetyl-CoA. 2 Acetyl-CoA <=> CoA + Acetoacetyl-CoA (R00238, EC 2.3.1.16, 2.3.1.9). Catalysed by acetyl-CoA C-acetyltransferase: H3V22_08345, H3V22_13575; acetyl-CoA acyltransferase: H3V22_07995.
  Acetyl-CoA + Acetoacetyl-CoA => (S)-3-Hydroxy-3-methylglutaryl-CoA. (S)-3-Hydroxy-3-methylglutaryl-CoA + CoA <=> Acetyl-CoA + H2O + Acetoacetyl-CoA (R01978, EC 2.3.3.10). Catalysed by hydroxymethylglutaryl-CoA synthase: H3V22_08340.
  [Dihydrolipoyllysine-residue (2-methylpropanoyl)transferase] S-(2-methylpropanoyl)dihydrolipoyllysine => 2-Methylpropanoyl-CoA + Enzyme N6-(dihydrolipoyl)lysine. 2-Methylpropanoyl-CoA + Enzyme N6-(dihydrolipoyl)lysine <=> CoA + [Dihydrolipoyllysine-residue (2-methylpropanoyl)transferase] S-(2-methylpropanoyl)dihydrolipoyllysine (R02662, EC 2.3.1.168). Catalysed by 2-oxoisovalerate dehydrogenase E2 component (dihydrolipoyl transacylase): H3V22_02535.
  (S)-3-Hydroxyisobutyrate <=> (S)-Methylmalonate semialdehyde. (S)-3-Hydroxyisobutyrate + NAD+ <=> (S)-Methylmalonate semialdehyde + NADH + H+ (R05066, EC 1.1.1.31). Catalysed by 3-hydroxyisobutyrate dehydrogenase: H3V22_01345.
  (S)-Methylmalonate semialdehyde => Methylmalonate. (S)-Methylmalonate semialdehyde + NAD+ + H2O <=> Methylmalonate + NADH + H+ (R03869, EC 1.2.1.3). Catalysed by aldehyde dehydrogenase (NAD+): H3V22_05580, H3V22_11110.
  L-Valine <=> 3-Methyl-2-oxobutanoic acid. L-Valine + 2-Oxoglutarate <=> 3-Methyl-2-oxobutanoic acid + L-Glutamate (R01214, EC 2.6.1.42). Catalysed by branched-chain amino acid aminotransferase: H3V22_00245, H3V22_10320.
  L-Valine <=> 3-Methyl-2-oxobutanoic acid. L-Valine + H2O + NAD+ <=> 3-Methyl-2-oxobutanoic acid + Ammonia + NADH + H+ (R01434, EC 1.4.1.9). Catalysed by leucine dehydrogenase: H3V22_02560.
  L-Isoleucine <=> (S)-3-Methyl-2-oxopentanoic acid. L-Isoleucine + 2-Oxoglutarate <=> (S)-3-Methyl-2-oxopentanoic acid + L-Glutamate (R02199, EC 2.6.1.42). Catalysed by branched-chain amino acid aminotransferase: H3V22_00245, H3V22_10320.

[Compounds on the reference map, across all species]
Acetyl-CoA; Thiamin diphosphate; Succinyl-CoA; Propanoyl-CoA; L-Leucine; 3-Methyl-2-oxobutanoic acid; Acetoacetate; L-Valine; 4-Methyl-2-oxopentanoate; Acetoacetyl-CoA; 2-Methyl-3-oxopropanoate; (S)-3-Hydroxy-3-methylglutaryl-CoA; L-Isoleucine; 2-Methylpropanoyl-CoA; (S)-3-Methyl-2-oxopentanoic acid; (S)-Methylmalonyl-CoA; (R)-3-Amino-2-methylpropanoate; (R)-Methylmalonyl-CoA; Methylmalonate; 3-Methylbutanoyl-CoA; 3-Methylcrotonyl-CoA; 3-Methylglutaconyl-CoA; L-3-Aminoisobutanoate; 2-Methylacetoacetyl-CoA; 2-Methylbut-2-enoyl-CoA; 2-Methylprop-2-enoyl-CoA; (2S,3S)-3-Hydroxy-2-methylbutanoyl-CoA; Branched chain fatty acid; 3-Hydroxyisovaleryl-CoA; (S)-3-Hydroxyisobutyryl-CoA; (S)-3-Hydroxyisobutyrate; (S)-Methylmalonate semialdehyde; Enzyme N6-(lipoyl)lysine; Enzyme N6-(dihydrolipoyl)lysine; 3-Methyl-1-hydroxybutyl-ThPP; [Dihydrolipoyllysine-residue (2-methylpropanoyl)transferase] S-(3-methylbutanoyl)dihydrolipoyllysine; 2-Methyl-1-hydroxypropyl-ThPP; [Dihydrolipoyllysine-residue (2-methylpropanoyl)transferase] S-(2-methylpropanoyl)dihydrolipoyllysine; 2-Methyl-1-hydroxybutyl-ThPP; [Dihydrolipoyllysine-residue (2-methylpropanoyl)transferase] S-(2-methylbutanoyl)dihydrolipoyllysine; (S)-2-Methylbutanoyl-CoA; 3-Hydroxyisovalerate

This pathway is Valine, leucine and isoleucine degradation - Mammaliicoccus lentus.
KEGG pathway mlen00280
Class: Metabolism > Amino acid metabolism

[Related pathways]
  Citrate cycle (TCA cycle); Pyrimidine metabolism; Valine, leucine and isoleucine biosynthesis; Propanoate metabolism; Terpenoid backbone biosynthesis
